UDP-alpha-D-glucuronate biosynthesis in Xanthomonas theicola

Class: Nucleotide-sugar biosynthesis. Proteins placed by automatic annotation (unreviewed entries).

Sub-pathway: UDP-alpha-D-glucuronate from UDP-alpha-D-glucose
Step 1 of 1: UDP-glucose 6-dehydrogenase (EC 1.1.1.22). Genes: XthCFBP4691_07165 (A0A2S6ZH05)
  UDP-alpha-D-glucose + 2 NAD(+) + H2O = UDP-alpha-D-glucuronate + 2 NADH + 3 H(+) [RHEA:23596]
